A KEGG organism pathway
Organism: Croceicoccus naphthovorans (Prokaryotes > Bacteria > Alphaproteobacteria > Croceicoccus)
Genes are placed on KEGG's reference pathway by orthology. The organism may not use every step.
Only part of this genome's gene assignments is listed here.

## Reaction sequence 1
(1) L-Tyrosine <=> 3-(4-Hydroxyphenyl)pyruvate. L-Tyrosine + 2-Oxoglutarate <=> 3-(4-Hydroxyphenyl)pyruvate + L-Glutamate (R00734, EC 2.6.1.1, 2.6.1.57, 2.6.1.9). Catalysed by aspartate aminotransferase: AB433_16760; histidinol-phosphate aminotransferase: AB433_14505; aromatic-amino-acid transaminase: AB433_00500.
(2) 3-(4-Hydroxyphenyl)pyruvate => Homogentisate. 3-(4-Hydroxyphenyl)pyruvate + Oxygen <=> Homogentisate + CO2 (R02521, EC 1.13.11.27). Catalysed by 4-hydroxyphenylpyruvate dioxygenase: AB433_12810.
(3) Homogentisate => 4-Maleylacetoacetate. Homogentisate + Oxygen <=> 4-Maleylacetoacetate (R02519, EC 1.13.11.5). Catalysed by homogentisate 1,2-dioxygenase: AB433_05085.
(4) 4-Maleylacetoacetate <=> 4-Fumarylacetoacetate (R03181, EC 5.2.1.2). Catalysed by maleylacetoacetate isomerase: AB433_05075.
(5) 4-Fumarylacetoacetate => Acetoacetate + Fumarate. Acetoacetate + Fumarate <=> 4-Fumarylacetoacetate + H2O (R01364, EC 3.7.1.2). Catalysed by fumarylacetoacetase: AB433_05080.

## Further reactions
  2-Hydroxyhepta-2,4-dienedioate => 2,4-Dihydroxyhept-2-enedioate. 2-Hydroxyhepta-2,4-dienedioate + H2O <=> 2,4-Dihydroxyhept-2-enedioate (R06897, EC 4.2.1.-). Catalysed by 2-oxo-hept-3-ene-1,7-dioate hydratase: AB433_10305.
  2,4-Dihydroxyhept-2-enedioate => Succinate semialdehyde. Succinate semialdehyde + Pyruvate <=> 2,4-Dihydroxyhept-2-enedioate (R01647, EC 4.1.2.52). Catalysed by 4-hydroxy-2-oxoheptanedioate aldolase: AB433_00765, AB433_10310, AB433_10330.
  Succinate semialdehyde => Succinate. Succinate semialdehyde + NAD+ + H2O <=> Succinate + NADH + H+ (R00713, EC 1.2.1.16). Catalysed by succinate-semialdehyde dehydrogenase / glutarate-semialdehyde dehydrogenase: gabD (AB433_18215).
  Succinate semialdehyde => Succinate. Succinate semialdehyde + NADP+ + H2O <=> Succinate + NADPH + H+ (R00714, EC 1.2.1.16, 1.2.1.79). Catalysed by succinate-semialdehyde dehydrogenase / glutarate-semialdehyde dehydrogenase: gabD.
  2-Oxohept-3-enedioate => 2,4-Dihydroxyhept-2-enedioate. 2-Oxohept-3-enedioate + H2O <=> 2,4-Dihydroxyhept-2-enedioate (R04132, EC 4.2.1.-). Catalysed by 2-oxo-hept-3-ene-1,7-dioate hydratase: AB433_10305.
  3,4-Dihydroxyphenylethyleneglycol <=> 3,4-Dihydroxymandelaldehyde. 3,4-Dihydroxyphenylethyleneglycol + NAD+ <=> 3,4-Dihydroxymandelaldehyde + NADH + H+ (R04880, EC 1.1.1.1). Catalysed by S-(hydroxymethyl)glutathione dehydrogenase / alcohol dehydrogenase: AB433_10675, AB433_13440.

This pathway is Tyrosine metabolism - Croceicoccus naphthovorans.
KEGG pathway cna00350
Class: Metabolism > Amino acid metabolism

## Modules complete in this genome
  Tyrosine degradation, tyrosine => homogentisate (M00044)
